N(7)-methylguanine-tRNA biosynthesis in Vibrio mimicus

Class: tRNA modification. Proteins placed by automatic annotation (unreviewed entries).

Member: tRNA (guanine(46)-N(7))-methyltransferase (EC 2.1.1.33). Genes: trmB (AL544_015585, A0A2J9V0Q3)
  guanosine(46) in tRNA + S-adenosyl-L-methionine = N(7)-methylguanosine(46) in tRNA + S-adenosyl-L-homocysteine [RHEA:42708]
